# Phytohormone action > abscisic acid > conjugation and degradation

Organism: Tripterygium wilfordii
Source: MapMan bin assignment (PLAZA 5.0)

Phytohormone action > abscisic acid > conjugation and degradation > abscisic acid hydroxylase (6):
TWI31G1023, TWI34G1665, TWI36G0266, TWI56G0458, TWI60G1563, TWI79G0100

Identifier: 11.1.3
Parent bin: Phytohormone action > abscisic acid
Child terms with annotated genes: Phytohormone action > abscisic acid > conjugation and degradation > abscisic acid hydroxylase (6)
